Phenylalanine, tyrosine and tryptophan biosynthesis - Streptococcus vestibularis
KEGG pathway svb00400
Organism: Streptococcus vestibularis (Prokaryotes > Bacteria > Bacilli > Streptococcus)
Genes are placed on KEGG's reference pathway by orthology. The organism may not use every step.
Class: Metabolism > Amino acid metabolism

[Tryptophan biosynthesis, chorismate => tryptophan (module M00023, complete in this genome)]
1. Chorismate => Anthranilate. Chorismate + Ammonia <=> Anthranilate + Pyruvate + H2O (R00985, EC 4.1.3.27). Catalysed by anthranilate synthase component I: trpE (NCTC12167_01534); anthranilate synthase component II: trpG (NCTC12167_01533). Alternatively: Chorismate + L-Glutamine <=> Anthranilate + Pyruvate + L-Glutamate (R00986, EC 4.1.3.27). Catalysed by anthranilate synthase component I: trpE; anthranilate synthase component II: trpG.
2. Anthranilate <=> N-(5-Phospho-D-ribosyl)anthranilate. N-(5-Phospho-D-ribosyl)anthranilate + Diphosphate <=> Anthranilate + 5-Phospho-alpha-D-ribose 1-diphosphate (R01073, EC 2.4.2.18). Catalysed by anthranilate phosphoribosyltransferase: trpD (NCTC12167_01532).
3. N-(5-Phospho-D-ribosyl)anthranilate <=> 1-(2-Carboxyphenylamino)-1-deoxy-D-ribulose 5-phosphate (R03509, EC 5.3.1.24). Catalysed by phosphoribosylanthranilate isomerase: trpF (NCTC12167_01530).
4. 1-(2-Carboxyphenylamino)-1-deoxy-D-ribulose 5-phosphate <=> Indoleglycerol phosphate. 1-(2-Carboxyphenylamino)-1-deoxy-D-ribulose 5-phosphate <=> Indoleglycerol phosphate + CO2 + H2O (R03508, EC 4.1.1.48). Catalysed by indole-3-glycerol phosphate synthase: trpC (NCTC12167_01531).
5. Indoleglycerol phosphate <=> L-Tryptophan. L-Serine + Indoleglycerol phosphate <=> L-Tryptophan + D-Glyceraldehyde 3-phosphate + H2O (R02722, EC 4.2.1.20). Catalysed by tryptophan synthase alpha chain: trpA (NCTC12167_01528); tryptophan synthase beta chain: trpB (NCTC12167_01529).

[Shikimate pathway, phosphoenolpyruvate + erythrose-4P => chorismate (module M00022, partly present)]
1. Phosphoenolpyruvate + D-Erythrose 4-phosphate => 2-Dehydro-3-deoxy-D-arabino-heptonate 7-phosphate. Phosphoenolpyruvate + D-Erythrose 4-phosphate + H2O <=> 2-Dehydro-3-deoxy-D-arabino-heptonate 7-phosphate + Orthophosphate (R01826, EC 2.5.1.54). Catalysed by 3-deoxy-7-phosphoheptulonate synthase: aroF_1 (NCTC12167_01664), aroF_2 (NCTC12167_01665).
2. 2-Dehydro-3-deoxy-D-arabino-heptonate 7-phosphate => 3-Dehydroquinate. 2-Dehydro-3-deoxy-D-arabino-heptonate 7-phosphate <=> 3-Dehydroquinate + Orthophosphate (R03083, EC 4.2.3.4). Catalysed by 3-dehydroquinate synthase: aroB (NCTC12167_00682).
3. 3-Dehydroquinate <=> 3-Dehydroshikimate. 3-Dehydroquinate <=> 3-Dehydroshikimate + H2O (R03084, EC 4.2.1.10). Catalysed by 3-dehydroquinate dehydratase I: aroD (NCTC12167_00680).
4. 3-Dehydroshikimate <=> Shikimate. Reaction R02413. No gene is listed for this step.
5. Shikimate => Shikimate 3-phosphate. ATP + Shikimate <=> ADP + Shikimate 3-phosphate (R02412, EC 2.7.1.71). Catalysed by shikimate kinase: aroK (NCTC12167_00688).
6. Shikimate 3-phosphate <=> 5-O-(1-Carboxyvinyl)-3-phosphoshikimate. Phosphoenolpyruvate + Shikimate 3-phosphate <=> Orthophosphate + 5-O-(1-Carboxyvinyl)-3-phosphoshikimate (R03460, EC 2.5.1.19). Catalysed by 3-phosphoshikimate 1-carboxyvinyltransferase: aroA (NCTC12167_00687).
7. 5-O-(1-Carboxyvinyl)-3-phosphoshikimate => Chorismate. 5-O-(1-Carboxyvinyl)-3-phosphoshikimate <=> Chorismate + Orthophosphate (R01714, EC 4.2.3.5). Catalysed by chorismate synthase: aroC (NCTC12167_00683).

[Phenylalanine biosynthesis, chorismate => phenylpyruvate => phenylalanine (module M00024, partly present)]
1. Chorismate <=> Prephenate (R01715, EC 5.4.99.5). Catalysed by chorismate mutase: aroH (NCTC12167_01101).
2. Prephenate => Phenylpyruvate. Prephenate <=> Phenylpyruvate + H2O + CO2 (R01373, EC 4.2.1.51). Catalysed by prephenate dehydratase: pheA2 (NCTC12167_00689).
3. Phenylpyruvate <=> L-Phenylalanine. Reaction R00694. No gene is listed for this step.

[Further reactions]
* Prephenate <=> 3-(4-Hydroxyphenyl)pyruvate. Prephenate + NAD+ <=> 3-(4-Hydroxyphenyl)pyruvate + CO2 + NADH + H+ (R01728, EC 1.3.1.12). Catalysed by prephenate dehydrogenase: tyrA2 (NCTC12167_00684).
* L-Arogenate => L-Phenylalanine. L-Arogenate <=> L-Phenylalanine + H2O + CO2 (R00691, EC 4.2.1.51). Catalysed by prephenate dehydratase: pheA2.
* Indoleglycerol phosphate <=> Indole. Indoleglycerol phosphate <=> Indole + D-Glyceraldehyde 3-phosphate (R02340, EC 4.2.1.20). Catalysed by tryptophan synthase alpha chain: trpA; tryptophan synthase beta chain: trpB.
* Indole => L-Tryptophan. L-Serine + Indole <=> L-Tryptophan + H2O (R00674, EC 4.2.1.20). Catalysed by tryptophan synthase alpha chain: trpA; tryptophan synthase beta chain: trpB.

[Modules complete in this genome]
* Tryptophan biosynthesis, chorismate => tryptophan (M00023)
